Pathway: Malaria - Ursus maritimus (polar bear)
KEGG pathway umr05144
Organism: Ursus maritimus (polar bear) (Eukaryotes > Animals > Mammals > Carnivora)
Genes are placed on KEGG's reference pathway by orthology. The organism may not use every step.
Class: Human Diseases > Infectious disease: parasitic

[Interactions and regulation (reference wiring, genes placed by orthology)]
  TLR4/103658031 [TLR2] activates MYD88.
  HGF activates MET.
  ITGAL/ITGB2 binds ICAM1.
  CD40LG binds CD40.

[Genes]
  TNF (103682322): tumor necrosis factor [K03156]
  CD40 (103669702): tumor necrosis factor receptor superfamily member 5 isoform X1 [K03160]
  CD40LG (103672841): CD40 ligand [K03161]
  103672539: complement receptor type 1-like [K04011]
  IL1B (103671495): interleukin-1 beta isoform X2 [K04519]
  LRP1 (103656936): prolow-density lipoprotein receptor-related protein 1 [K04550]
  THBS2 (103660792): thrombospondin-2 [K04659]
  THBS3 (103668378): thrombospondin-3 isoform X1 [K04659]
  COMP (103674931): cartilage oligomeric matrix protein [K04659]
  THBS4 (103681497): thrombospondin-4 [K04659]
  IFNG (103656858): interferon gamma [K04687]
  MYD88 (103680724): myeloid differentiation primary response protein MyD88 isoform X1 [K04729]
  MET (103676585): hepatocyte growth factor receptor [K05099; EC 2.7.10.1]
  IL6 (103658871): interleukin-6 [K05405]
  IL12A (103681335): interleukin-12 subunit alpha [K05406]
  CSF3 (103661676): granulocyte colony-stimulating factor [K05423]
  IL10 (103657674): interleukin-10 [K05443]
  HGF (103658669): hepatocyte growth factor isoform X2 [K05460]
  IL18 (103662382): interleukin-18 [K05482]
  ITGAL (103657863): integrin alpha-L isoform X1 [K05718]
  SDC1 (103671944): syndecan-1 [K06257]
  CD36 (103658666): platelet glycoprotein 4 isoform X1 [K06259]
  ITGB2 (103680739): integrin beta-2 [K06464]
  PECAM1 (103665644): platelet endothelial cell adhesion molecule isoform X1 [K06471]
  ICAM1 (103678731): intercellular adhesion molecule 1 [K06490]
  SELE (103667721): E-selectin [K06494]
  SELP (103667691): selectin, platelet [K06496]
  CD81 (103671059): CD81 antigen [K06508]
  VCAM1 (103669326): vascular cell adhesion protein 1 isoform X1 [K06527]
  KLRB1 (103669155): killer cell lectin-like receptor subfamily B [K06543]
  ACKR1 (103672125): atypical chemokine receptor 1 [K06574]
  103657985: glycophorin A [K06575]
  GYPC (103658614): glycophorin C [K06576]
  KLRK1 (103669130): killer cell lectin-like receptor subfamily K member 1 [K06728]
  CXCL8 (103665307): interleukin-8 [K10030]
  103658031: toll-like receptor 2 [K10159]
  TLR4 (103670382): toll-like receptor 4 [K10160]
  TGFB1 (103677394): transforming growth factor beta-1 proprotein isoform X1 [K13375]
  TGFB2 (103658194): transforming growth factor beta-2 proprotein isoform X1 [K13376]
  TGFB3 (103670922): transforming growth factor beta-3 proprotein [K13377]
  HBA (103668444): hemoglobin subunit alpha [K13822]
  103680071: hemoglobin subunit beta isoform X1 [K13823]
  103680072: hemoglobin subunit beta [K13823]
  103667270: C-C motif chemokine 2 [K14624]
  SDC2 (103661631): syndecan-2 [K16336]
  THBS1 (103673473): thrombospondin-1 [K16857]
